# Biosynthesis of various plant secondary metabolites - Microbulbifer sp. THAF38
KEGG pathway mict00999
Organism: Microbulbifer sp. THAF38 (Prokaryotes > Bacteria > other Gammaproteobacteria > Microbulbifer)
Projected from a reference pathway through KEGG orthologs, so not all of it need apply to this organism.
Class: Metabolism > Biosynthesis of other secondary metabolites

[Reactions]
* L-Methionine => S-Adenosyl-L-methionine. Orthophosphate + Diphosphate + S-Adenosyl-L-methionine <=> ATP + L-Methionine + H2O (R00177, EC 2.5.1.6). Catalysed by S-adenosylmethionine synthetase: rmlD2 (FIU95_04525), metK (FIU95_20330).
* cis-beta-D-Glucosyl-2-hydroxycinnamate => cis-2-Hydroxycinnamate. cis-beta-D-Glucosyl-2-hydroxycinnamate + H2O <=> cis-2-Hydroxycinnamate + D-Glucose (R04998, EC 3.2.1.21). Catalysed by beta-glucosidase: bglX (FIU95_14910).
* 3-Dehydroshikimate => 3,5-Dehydroshikimate. 3-Dehydroshikimate + NADP+ <=> 3,5-Dehydroshikimate + NADPH + H+ (R12885, EC 1.1.1.25). Catalysed by shikimate dehydrogenase: aroE (FIU95_00165).
